Type IVB secretion/DNA transfer system in Azotobacter vinelandii DJ ATCC BAA-1303

Genome GCF_000021045.1 (Gammaproteobacteria); 1 of 7 orthologous groups present.

- DotG, Type IVB secretion/DNA transfer system protein DotG/IcmE, contains pentapeptide repeats (COG1357): AVIN_RS12150 (WP_236616125.1, 352 aa), AVIN_RS12155 (WP_012701225.1, 872 aa)
Not found in this genome: DotC (COG6034), DotD (COG6035), DotE (COG6036), DotF (COG6037), DotH (COG6038), DotN (COG6039)
